Organism: Paracoccus sigandri. Proteins placed by automatic annotation (unreviewed entries).

Sub-pathway: alpha-ribazole from 5,6-dimethylbenzimidazole
Step 1 of 2: nicotinate-nucleotide--dimethylbenzimidazole phosphoribosyltransferase (EC 2.4.2.21). Genes: cobT (D3P05_13265, A0A419A5N5)
  5,6-dimethylbenzimidazole + nicotinate beta-D-ribonucleotide = alpha-ribazole 5'-phosphate + nicotinate + H(+) [RHEA:11196]

Pathway: alpha-ribazole biosynthesis (nucleoside biosynthesis) in Paracoccus sigandri.
